Organism: Dioscorea dumetorum
Source: MapMan bin assignment (PLAZA 5.0)

Genes assigned to this bin (1):
- DDU117G0002

MapMan bin: Chromatin organisation > DNA methylation > RNA-directed DNA methylation (RdDM) pathway > RNA polymerase-V auxiliary factor (KTF1/SPT5L)
Identifier: 12.5.1.5
Parent bin: Chromatin organisation > DNA methylation > RNA-directed DNA methylation (RdDM) pathway
